PlantSEED subsystem: Fructan degradation

Organism: Populus trichocarpa. PlantSEED functional roles with their genes and reactions; genes were assigned by protein similarity to curated Arabidopsis enzymes.

Beta-fructofuranosidase, fructan exohydrolase (EC 3.2.1.80)
  genes: Potri.006G227500
  H2O + 1F-beta-D-Fructosylsucrose => Sucrose + beta-D-Fructose

Class: Carbohydrates

MetaCyc pathways covered: fructan degradation